Pathway: Phosphotransferase system (PTS) - Devosia neptuniae
KEGG pathway dnp02060
Organism: Devosia neptuniae (Prokaryotes > Bacteria > Alphaproteobacteria > Devosia)
The steps and any description are KEGG's general ones. This genome's genes are matched to them by orthology.
Class: Environmental Information Processing > Membrane transport

[Interactions and regulation (reference wiring, genes placed by orthology)]
  N8A98_07540 [ptsH] activates N8A98_07545 [manXa] by phosphorylation.
  N8A98_07545 [manXa] is linked to D-Mannose 6-phosphate (relation type not given).
  D-Mannose is linked to N8A98_07545 [manXa] (relation type not given).
  Nitrogen is linked to N8A98_09090 [ptsN] (relation type not given).

[Genes]
  N8A98_07540: HPr family phosphocarrier protein [K02784]
  N8A98_07545: PTS sugar transporter subunit IIA [K02793; EC 2.7.1.191]
  ptsP (N8A98_11215): phosphoenolpyruvate--protein phosphotransferase [K08484; EC 2.7.3.9]
  N8A98_09090: PTS sugar transporter subunit IIA [K02806; EC 2.7.1.-]
